AGORA2 Brevibacillus borstelensis AK1: genome-scale metabolic model of Brevibacillus borstelensis AK1 (version 2.01)
AGORA2 reconstructs the metabolism of human-associated microbes: drafts from KBase/ModelSEED refined with the DEMETER pipeline (Heinken et al. 2023, PMID 36658342).

The model has 1559 reactions, 1306 metabolites and 1275 genes. Metabolites by compartment: cytosol 1157, extracellular space 149.

Subsystems (reactions, genes):
- Transport, extracellular: 179, 219
- Glycerophospholipid metabolism: 177, 26
- Exchange/demand reaction: 165, 113
- Fatty acid synthesis: 150, 36
- Nucleotide interconversion: 68, 41
- Cell wall biosynthesis: 54, 33
- Valine, leucine, and isoleucine metabolism: 43, 38
- Arginine and proline metabolism: 35, 56
- Vitamin B12 metabolism: 31, 33
- Folate metabolism: 31, 26
- Methionine and cysteine metabolism: 26, 44
- Glycolysis/gluconeogenesis: 24, 42
- Glycine, serine, alanine, and threonine metabolism: 24, 44
- Pyrimidine synthesis: 24, 19
- Pyrimidine catabolism: 22, 19
- Citric acid cycle: 21, 23
- Pentose phosphate pathway: 20, 23
- Ubiquinone and other terpenoid-quinone biosynthesis: 20, 17
- Biotin metabolism: 18, 15
- Peptide metabolism: 18, 7
- Aminosugar metabolism: 17, 21
- NAD metabolism: 17, 23
- Histidine metabolism: 17, 22
- Tryptophan metabolism: 16, 22
- Thiamine metabolism: 16, 21
- Reactions with no subsystem: 16, 42
- Glyoxylate and dicarboxylate metabolism: 16, 22
- Glutamate metabolism: 14, 15
- Vitamin B2 metabolism: 14, 14
- Phenylalanine metabolism: 14, 27
- Terpenoid backbone biosynthesis: 14, 9
- CoA synthesis: 12, 11
- Propanoate metabolism: 12, 20
- Fatty acid oxidation: 12, 12
- Purine synthesis: 11, 12
- Alanine and aspartate metabolism: 11, 37
- Lysine metabolism: 10, 16
- Tyrosine metabolism: 10, 26
- Butanoate metabolism: 10, 19
- Heme synthesis: 10, 11
- Fructose and mannose metabolism: 10, 12
- Vitamin B6 metabolism: 9, 11
- Purine catabolism: 9, 12
- Pyruvate metabolism: 8, 21
- Urea cycle: 8, 9
- Pentose and glucuronate interconversions: 7, 13
- Drug metabolism: 6, 7
- Glutathione metabolism: 5, 11
- Sulfur metabolism: 5, 17
- Nitrogen metabolism: 5, 3
- Unassigned: 5, 3
- Beta-alanine metabolism: 4, 8
- Nucleotide salvage pathway: 4, 4
- Galactose metabolism: 4, 6
- Tetrahydrobiopterin metabolism: 4, 6
- Selenoamino acid metabolism: 4, 6
- Inositol phosphate metabolism: 4, 4
- Cholesterol metabolism: 3, 3
- Starch and sucrose metabolism: 3, 4
- Ascorbate and aldarate metabolism: 3, 3
- ROS detoxification: 3, 9
- Aminobenzoate degradation: 2, 2
- Oxidative phosphorylation: 2, 6
- Nucleotide sugar metabolism: 2, 4
- tRNA Charging: 2, 2
- Miscellaneous: 2, 3
- Biosynthesis of siderophore group nonribosomal peptides: 2, 4
- Lipopolysaccharide biosynthesis: 2, 3
- Naphthalene degradation: 2, 3
- Benzoate degradation: 1, 1
- Phosphonate and phosphinate metabolism: 1, 2
- Squalene and cholesterol synthesis: 1, 1
- Taurine and hypotaurine metabolism: 1, 2
- Aminophosphonate metabolism: 1, 2
- Methane metabolism: 1, 1
- Vitamin A metabolism: 1, 6
- Lipoate metabolism: 1, 4
- Carbon fixation in photosynthetic organisms: 1, 1
- CoA catabolism: 1, 1
- Bile acid synthesis: 1, 6

Biomass reaction biomass211: 0.0079397 10-Formyltetrahydrofolate + 0.0079397 2-Demethylmenaquinone 8 + 0.0079397 5-Methyltetrahydrofolate + 0.0079397 acyl carrier protein + 0.0018061 Peptidoglycan polymer (n subunits) + 0.0079397 Adenosylcobalamin + 0.0018061 Anteisoheptadecanoyllipoteichoic acid (n=24), linked, unsubstituted + 0.0018061 Anteisoheptadecanoyllipoteichoic acid (n=24), linked, N-acetyl-D-glucosamine + 0.0018061 Anteisoheptadecanoyllipoteichoic acid (n=24), linked, D-alanine substituted + 0.0018061 Anteisoheptadecanoyllipoteichoic acid (n=24), linked, glucose substituted + 0.26756 L-alanine + 0.0079397 S-Adenosyl-L-methionine + 0.1934 L-arginine + 0.14833 L-asparagine + 0.14833 L-aspartate + 41.2914 ATP + 0.0079397 calcium(2+) + 0.0079397 Chloride + 0.0085871 cardiolipin (tetraoctadecanoyl, n-C18:0) + 0.0085871 cardiolipin (14-methyl-hexadecanoyl, anteiso-C17) + 0.0085871 cardiolipin (15-methyl-hexadecanoyl, iso-C17) + 0.0079397 Coenzyme A + 0.0079397 Co2+ + 0.026124 CTP + 0.0079397 Cu2+ + 0.056954 L-cysteine + 0.0129 dATP + 0.013973 dCTP + 0.013973 dGTP + DNA replication + 0.0129 dTTP + 0.0079397 Flavin adenine dinucleotide oxidized + 0.0079397 Fe2+ + 0.0079397 Fe3+ + 0.26101 L-glutamine + 0.26101 L-glutamate + 0.40933 Glycine + 0.0018061 glycerol teichoic acid (n=45), linked, unsubstituted + 0.0018061 glycerol teichoic acid (n=45), linked, D-ala substituted + 0.0018061 glycerol teichoic acid (n=45), linked, glucose substituted + 0.0079397 Reduced glutathione + 0.042403 GTP + 41.257 proton + 0.081948 L-histidine + 0.0018061 Isoheptadecanoyllipoteichoic acid (n=24), linked, unsubstituted + 0.0018061 Isoheptadecanoyllipoteichoic acid (n=24), linked, N-acetyl-D-glucosamine + 0.0018061 Isoheptadecanoyllipoteichoic acid (n=24), linked, D-alanine substituted + 0.0018061 Isoheptadecanoyllipoteichoic acid (n=24), linked, glucose substituted + 0.27043 L-isoleucine + 0.0079397 potassium + 0.34746 L-leucine + 0.3237 L-lysine + 0.1135 L-methionine + 0.0079397 magnesium + 0.0079397 Mn2+ + 0.0079397 Menaquinone 8 + 0.0079397 Nicotinamide adenine dinucleotide + 0.0079397 Nicotinamide adenine dinucleotide phosphate + 0.0085871 phosphatidylethanolamine (dioctadecanoyl, n-C18:0) + 0.0085871 Phosphatidylethanolamine (14-methyl-hexadecanoyl, anteiso-C17) + 0.0085871 Phosphatidylethanolamine (15-methyl-hexadecanoyl, iso-C17) + 0.0085871 Phosphatidylglycerol (dioctadecanoyl, n-C18:0) + 0.0085871 Phosphatidylglycerol (14-methyl-hexadecanoyl, anteiso-C17) + 0.0085871 Phosphatidylglycerol (15-methyl-hexadecanoyl, iso-C17) + 0.17619 L-phenylalanine + 0.0079397 Protoheme + 0.16103 L-proline + Protein biosynthesis + 0.0079397 Putrescine + 0.0079397 Pyridoxal 5-phosphate + 0.0079397 Ubiquinone-8 + 0.0079397 Riboflavin + RNA transcription + 0.21675 L-serine + 0.0079397 Siroheme + 0.0079397 sulfate + 0.0079397 Spermidine + 0.0018061 Stearoyllipoteichoic acid (n=24), linked, unsubstituted + 0.0018061 Stearoyllipoteichoic acid (n=24), linked, N-acetyl-D-glucosamine + 0.0018061 Stearoyllipoteichoic acid (n=24), linked, D-alanine substituted + 0.0018061 Stearoyllipoteichoic acid (n=24), linked, glucose substituted + 0.0018061 minor teichoic acid (acetylgalactosamine glucose phosphate, n=30) + 0.0079397 5,6,7,8-Tetrahydrofolate + 0.0079397 Thiamine diphosphate + 0.18684 L-threonine + 0.054496 L-tryptophan + 0.11104 L-tyrosine + 0.0018061 Undecaprenyl diphosphate + 0.001806 UDP-D-glucuronate + 0.028225 UTP + 0.30772 L-valine + 0.0079397 Zinc => 0.0072242 Peptidoglycan polymer (n-1 subunits) + 41.257 ADP + 0.0079397 apoprotein + Produced biomass + 0.0079397 Cobinamide + 0.0079397 5,6-Dimethylbenzimidazole + 45.354 Water + 41.2491 hydrogenphosphate + 0.18489 Diphosphate